Cell cycle organisation > DNA replication > preinitiation > origin recognition complex > component ORC1
Aquilegia oxysepala, MapMan bin assignment (PLAZA 5.0)

Identifier: 13.2.1.1.1
Parent bin: Cell cycle organisation > DNA replication > preinitiation > origin recognition complex

Genes assigned to this bin (1):
- Aqoxy5G02409
